MapMan bin: Cell cycle organisation > cytokinesis > cell-plate formation > SNARE cell-plate vesicle fusion complex > R-SNARE component VAMP721/VAMP722
Species: Oryza sativa ssp. indica
Database: MapMan bin assignment (PLAZA 5.0)
Identifier: 13.4.2.3.4
Parent bin: Cell cycle organisation > cytokinesis > cell-plate formation > SNARE cell-plate vesicle fusion complex

Genes assigned to this bin (5):
OsR498G0713681100.01, OsR498G0713886300.01, OsR498G0307227300.01, OsR498G0305284300.01, OsR498G1222185500.01
